A KEGG organism pathway
Organism: Humulus lupulus (common hop) (Eukaryotes > Plants > Eudicots > Hemp family)
The steps and any description are KEGG's general ones. This genome's genes are matched to them by orthology.
Only part of this genome's gene assignments is listed here.

[Reactions]
* L-Cysteate => Taurine. L-Cysteate <=> Taurine + CO2 (R01682, EC 4.1.1.15). Catalysed by glutamate decarboxylase: 133824302.
* 3-Sulfino-L-alanine => Hypotaurine. 3-Sulfino-L-alanine <=> Hypotaurine + CO2 (R02466, EC 4.1.1.15). Catalysed by glutamate decarboxylase: 133824302.

This pathway is Taurine and hypotaurine metabolism - Humulus lupulus (common hop).
KEGG pathway hlp00430
Class: Metabolism > Metabolism of other amino acids
